Organism: Arabidopsis thaliana
Source: MapMan bin assignment (Mercator4 X4, Ensembl Plants 39)

Genes assigned to this bin (1):
- LpxK (tetraacyldisaccharide 4'-kinase family protein)

MapMan bin: Lipid metabolism > lipid A synthesis > LpxK tetra-acyl-disaccharide kinase
Identifier: 5.6.5
Parent bin: Lipid metabolism > lipid A synthesis
